A KEGG organism pathway
Organism: Faecalibacterium prausnitzii SL3/3 (Prokaryotes > Bacteria > Clostridia > Faecalibacterium)
Derived from the reference map by orthology, which does not show that the pathway is active here.

Genes
- FPR_10140: Trypsin-like serine proteases, typically periplasmic, contain C-terminal PDZ domain [K04771; EC 3.4.21.107]
- FPR_09380: Cation/multidrug efflux pump [K18138]

Name of this pathway: Cationic antimicrobial peptide (CAMP) resistance - Faecalibacterium prausnitzii SL3/3
KEGG pathway fpa01503
Class: Human Diseases > Drug resistance: antimicrobial

Cationic antimicrobial peptides (CAMPs) play an important role in host defense against microbial infection and are key components of the innate immune response. These are found among all classes of life ranging from prokaryotes to humans. In addition to the natural peptides, thousands of synthetic variants have been produced. CAMPs weaken the integrity of the bacterial inner and outer membranes and subsequently kill bacterial cells. On the other hand, bacteria have developed a number of mechanisms against CAMPs. These resistance mechanisms include decreased affinity to CAMPs by substitution of anionic cell surface constituents with cationic molecules; biosynthesis and crosslinking of cell envelope components; external trapping mechanisms that bind or neutralize the CAMPs by direct secretion of proteins, or the release of CAMPs binding molecules from the host cell surface; membrane efflux pumps; and production of peptidases.
